violaxanthin, antheraxanthin and zeaxanthin interconversion

Organism: Brassica rapa ssp. Pekinensis
Source: ChinesecabbageCyc enzyme list, placed on PMN pathways by enzyme name (computationally predicted pathway/genome database)

Identifier: PWY-5945
Synonyms: xanthophyll cycle; VAZ cycle; violaxanthin, antheraxanthin and zeaxanthin cycle
Pathway class: C40 Carotenoid Biosynthesis; Metabolite Interconversion
Part of: superpathway of carotenoid biosynthesis in plants
Evidence in the reference record: computational, experimental
References: PMID 12237386

Summary (from the reference record of this pathway):
General information: Carotenoids with cyclic ends are integral constituents of plants, algae and cyanobacteria photosynthetic reaction centers. Animals, including humans, cannot synthesize carotenoids, although they are an essential source of retinoids and vitamin A. These isoprenoids pigments are lipid-soluble and are involved in a variety of functions including: protection against photooxidative stress through energy-dissipation of excess light absorbed by the antenna pigments; light-harvest for photosynthesis; the prominent lutein, as well as zeaxanthin, are involved in the reduction of cataract and macular degeneration; others are exploited as coloring agents in flowers and fruits to attract pollinators (and in industry as food colorant) and agents of seed dispersal; finally they are precursors for the plant growth hormone abscisic acid and vitamin A (for a succinct review of the applications of carotenoids, see [PMID 15012246]). Carotenoids are C40 isoprenoids which consist of eight isoprene units and can be divided in two major groups: carotene and xanthophylls. Carotenes are linear or cyclized hydrocarbons such as lycopene, α-carotene and β-carotene. Xanthophylls are oxygenated derivatives (epoxy, keto or hydroxyl groups) of carotenes; for example: lutein, zeaxanthin. The carotenoid composition varies from species to species; the concentration and composition of xanthophylls are affected by light intensity and the accumulation of specific carotenoids in fruit and flower chromoplasts is a highly, developmentally regulated process [PMID 12232210, 8485401]. Important carotenoids variations are observed during fruit ripening (for review, see [PMID 10205893]). Higher plant chloroplasts typically accumulate lutein, β-carotene, violaxanthin and neoxanthin in the thylakoid membrane-bound photosystems [PMID 1885603]. β-Carotene is generally found in the reaction center where it plays a critical photoprotective role by quenching triplet chlorophyll and singlet oxygen, and can undergo rapid degradation during photooxidation. Adjacent to the reaction centers, in the core complex proteins, β-carotene and lutein can be found [PMID 1885603, 8444169]. Finally, the surrounding antenna complexes contain xanthophylls (lutein, violaxanthin and neoxanthin) [PMID 1885603, 8444169]. In the chromoplasts of ripening fruits and flower petals, and in the chloroplasts of senescing leaves, the carotenoids are found in membranes or in oil bodies or other structures within the stroma. This pathway: The epoxidation reaction of the xanthophyll cycle consists of the conversion of zeaxanthin to antheraxanthin and violaxanthin and is carried out by the zeaxanthin epoxidase. The isolated cDNA for this enzyme from tobacco was used to identify potential epoxidases of other plants. It has been demonstrated that in Arabidopsis plants defective in osmotic stress-regulated gene induction the LOS6/ABA1 gene encodes a zeaxanthin epoxidase that functions in ABA biosynthesis [PMID 11779861].

Reactions in order:
1. H+ + antheraxanthin + L-ascorbate => zeaxanthin + dehydroascorbate + H2O (EC 1.10.99.3; RXN-7985)
   enzyme: Violaxanthin de-epoxidase, encoded by BRAA04G016910.3.5C, BRAA06G005780.3.5C
   follows step 2
2. zeaxanthin + 2 reduced ferredoxin [iron-sulfur] cluster + 2 H+ + dioxygen => antheraxanthin + 2 oxidized ferredoxin [iron-sulfur] cluster + H2O (EC 1.14.13.90; RXN-7978)
   enzyme: Zeaxanthin epoxidase, encoded by BRAA09G009460.3.5C, BRAA09G057140.3.5C, BRAA07G017420.3.5C, BRAA07G017440.3.5C
3. H+ + violaxanthin + L-ascorbate => antheraxanthin + dehydroascorbate + H2O (EC 1.10.99.3; RXN-7984)
   enzyme: Violaxanthin de-epoxidase, encoded by BRAA04G016910.3.5C, BRAA06G005780.3.5C
   follows step 4
4. antheraxanthin + 2 reduced ferredoxin [iron-sulfur] cluster + 2 H+ + dioxygen => violaxanthin + 2 oxidized ferredoxin [iron-sulfur] cluster + H2O (EC 1.14.13.90; RXN-7979)
   no enzyme is linked to this step in the database
   follows step 2

Genes (6): BRAA04G016910.3.5C, BRAA06G005780.3.5C, BRAA09G009460.3.5C, BRAA09G057140.3.5C, BRAA07G017420.3.5C, BRAA07G017440.3.5C
